alpha-Linolenic acid metabolism - Leptothermofonsia sichuanensis
KEGG pathway lsk00592
Organism: Leptothermofonsia sichuanensis (Prokaryotes > Bacteria > Cyanobacteriota > Leptothermofonsia)
The steps and any description are KEGG's general ones. This genome's genes are matched to them by orthology.
Class: Metabolism > Lipid metabolism

## Reactions
3-Oxo-OPC8-CoA => OPC6-CoA. OPC6-CoA + Acetyl-CoA <=> CoA + 3-Oxo-OPC8-CoA (R07891, EC 2.3.1.16). Catalysed by acetyl-CoA acyltransferase: J5X98_12465.
3-Oxo-OPC6-CoA => OPC4-CoA. OPC4-CoA + Acetyl-CoA <=> CoA + 3-Oxo-OPC6-CoA (R07895, EC 2.3.1.16). Catalysed by acetyl-CoA acyltransferase: J5X98_12465.
3-Oxo-OPC4-CoA => (+)-7-Isojasmonic acid CoA. (+)-7-Isojasmonic acid CoA + Acetyl-CoA <=> CoA + 3-Oxo-OPC4-CoA (R07899, EC 2.3.1.16). Catalysed by acetyl-CoA acyltransferase: J5X98_12465.
